Organism: Zostera marina
Source: MapMan bin assignment (PLAZA 5.0)

Subgroup 1 (2):
Zosma01g00340, Zosma02g19900

MapMan bin: Lipid metabolism > glycerolipid biosynthesis > triacylglycerol > phospholipid:diacylglycerol acyltransferase activities
Identifier: 5.2.3.2
Parent bin: Lipid metabolism > glycerolipid biosynthesis > triacylglycerol
Child terms with annotated genes: Lipid metabolism > glycerolipid biosynthesis > triacylglycerol > phospholipid:diacylglycerol acyltransferase activities > phospholipid:diacylglycerol acyltransferase (PDAT) (2)
